Pathway: Renin secretion - Delphinapterus leucas (beluga whale)
KEGG pathway dle04924
Organism: Delphinapterus leucas (beluga whale) (Eukaryotes > Animals > Mammals > Artiodactyla)
Projected from a reference pathway through KEGG orthologs, so not all of it need apply to this organism.
Class: Organismal Systems > Endocrine system

The aspartyl-protease renin is the key regulator of the renin-angiotensin-aldosterone system, which is critically involved in extracellular fluid volume and blood pressure homeostasis of the body. Renin is synthesized, stored in, and released into circulation by the juxtaglomerular (JG) cells of the kidney. Secretion of renin from JG cells at the organ level is controlled by the four main mechanisms: the sympathetic nervous system, the local JG apparatus baroreflex, the macula densa mechanism, and several hormones acting locally within the JG apparatus. Renin secretion at the level of renal JG cells appears to be controlled mainly by classic second messengers, namely cAMP, cGMP, and free cytosolic calcium concentration. While cAMP generally stimulates renin release and the intracellular calcium concentration suppresses the exocytosis of renin, the effects of cGMP in the regulation of the renin system are more complex as it both may stimulate or inhibit renin release.

[Interactions and regulation (reference wiring, genes placed by orthology)]
* L-Adrenaline activates ADRB1/ADRB2/ADRB3.
* ADRB1/ADRB2/ADRB3 activates GNAS/111186746 [GNAS].
* GNAS/111186746 [GNAS] activates ADCY5/ADCY6.
* ADCY5/ADCY6 activates 3',5'-Cyclic AMP.
* 3',5'-Cyclic AMP activates PRKACB/PRKACA.
* PRKACB/PRKACA activates CREB1 and KCNMA1.
* CREB1 induces expression of REN.
* L-Noradrenaline activates ADRB1/ADRB2/ADRB3.
* Prostaglandin E2 activates PTGER2/PTGER4.
* PTGER2/PTGER4 activates GNAS/111186746 [GNAS].
* Adenosine activates ADORA1.
* ADORA1 activates GNAI2/GNAI3/GNAI1.
* GNAI2/GNAI3/GNAI1 inhibits ADCY5/ADCY6.
* ADCYAP1 activates ADCYAP1R1.
* ADCYAP1R1 activates GNAS/111186746 [GNAS].
* AQP1 indirectly activates PTGER2/PTGER4.
* Calcium cation inhibits ADCY5/ADCY6.
* EDN1/EDN2/EDN3 activates EDNRA.
* EDNRA activates GNAQ.
* EDNRA inhibits KCNJ2.
* GNAQ activates PLCB1 group (PLCB1, PLCB4, PLCB2, PLCB3).
* PLCB1 group activates D-myo-Inositol 1,4,5-trisphosphate.
* D-myo-Inositol 1,4,5-trisphosphate activates ITPR1/ITPR2/ITPR3.
* AGTR1 activates Angiotensin II.
* AGTR1 activates GNAQ.
* Calcium cation activates PDE1B/PDE1C/PDE1A and CALML4 group (CALML4, CALML6, CALM2, CALM3, CALM1, 111170127 [CALM]).
* CALML4 group activates PPP3CA group (PPP3CA, PPP3CB, PPP3CC, PPP3R1, PPP3R2).
* Nitric oxide activates GUCY1A2/GUCY1A1/GUCY1B1.
* GUCY1A2/GUCY1A1/GUCY1B1 activates 3',5'-Cyclic GMP.
* 3',5'-Cyclic GMP inhibits PDE3A/PDE3B.
* NPPA activates NPR1.
* NPR1 activates 3',5'-Cyclic GMP.

[Genes]
* ADRB1 (111172295): beta-1 adrenergic receptor [K04141]
* ADRB2 (111183067): beta-2 adrenergic receptor isoform X1 [K04142]
* ADRB3 (111173588): LOW QUALITY PROTEIN: beta-3 adrenergic receptor [K04143]
* ADCYAP1 (111181419): pituitary adenylate cyclase-activating polypeptide isoform X1 [K05262]
* ADCYAP1R1 (111179957): pituitary adenylate cyclase-activating polypeptide type I receptor isoform X1 [K04587]
* AQP1 (111179998): aquaporin-1 [K09864]
* PTGER2 (111173156): prostaglandin E2 receptor EP2 subtype [K04259]
* PTGER4 (111187219): prostaglandin E2 receptor EP4 subtype [K04261]
* GNAS (111186741): guanine nucleotide-binding protein G(s) subunit alpha isoforms XLas isoform X1 [K04632]
* 111186746: neuroendocrine secretory protein 55 [K04632]
* ADCY5 (111171650): adenylate cyclase type 5 [K08045; EC 4.6.1.1]
* ADCY6 (111174035): adenylate cyclase type 6 isoform X1 [K08046; EC 4.6.1.1]
* PRKACB (111178380): cAMP-dependent protein kinase catalytic subunit beta isoform X1 [K04345; EC 2.7.11.11]
* PRKACA (111166674): cAMP-dependent protein kinase catalytic subunit alpha [K04345; EC 2.7.11.11]
* CREB1 (111171769): cyclic AMP-responsive element-binding protein 1 isoform X1 [K05870]
* KCNMA1 (111183580): calcium-activated potassium channel subunit alpha-1 isoform X1 [K04936]
* PDE1B (111173913): calcium/calmodulin-dependent 3',5'-cyclic nucleotide phosphodiesterase 1B isoform X1 [K13755; EC 3.1.4.17]
* PDE1C (111179910): calcium/calmodulin-dependent 3',5'-cyclic nucleotide phosphodiesterase 1C isoform X1 [K13755; EC 3.1.4.17]
* PDE1A (111171631): calcium/calmodulin-dependent 3',5'-cyclic nucleotide phosphodiesterase 1A isoform X1 [K13755; EC 3.1.4.17]
* PDE3A (111176824): cGMP-inhibited 3',5'-cyclic phosphodiesterase A [K19021; EC 3.1.4.17]
* PDE3B (111165285): cGMP-inhibited 3',5'-cyclic phosphodiesterase B isoform X1 [K13296; EC 3.1.4.17]
* REN (111184622): renin isoform X1 [K01380; EC 3.4.23.15]
* ADORA1 (111184588): adenosine receptor A1 [K04265]
* GNAI2 (111174368): guanine nucleotide-binding protein G(i) subunit alpha-2 [K04630]
* GNAI3 (111180070): guanine nucleotide-binding protein G(i) subunit alpha [K04630]
* GNAI1 (111164599): guanine nucleotide-binding protein G(i) subunit alpha-1 [K04630]
* ORAI1 (111186877): calcium release-activated calcium channel protein 1 [K16056]
* CLCA1 (111178361): calcium-activated chloride channel regulator 1 [K05027]
* CLCA2 (111178353): calcium-activated chloride channel regulator 2 [K05028]
* 111178326: LOW QUALITY PROTEIN: calcium-activated chloride channel regulator 1-like [K05030]
* CLCA4 (111178354): LOW QUALITY PROTEIN: calcium-activated chloride channel regulator 4 [K05030]
* CACNA1C (111176594): voltage-dependent L-type calcium channel subunit alpha-1C [K04850]
* CACNA1D (111174277): voltage-dependent L-type calcium channel subunit alpha-1D isoform X1 [K04851]
* CACNA1F (111169490): voltage-dependent L-type calcium channel subunit alpha-1F isoform X1 [K04853]
* CACNA1S (111168340): voltage-dependent L-type calcium channel subunit alpha-1S [K04857]
* KCNJ2 (111182890): inward rectifier potassium channel 2 [K04996]
* EDN1 (111181269): endothelin-1 [K16366]
* EDN2 (111175402): endothelin-2 isoform X2 [K16367]
* EDN3 (111186811): endothelin-3 isoform X1 [K05227]
* EDNRA (111187719): endothelin-1 receptor [K04197]
* AGTR1 (111179290): type-1 angiotensin II receptor [K04166]
* GNAQ (111174571): guanine nucleotide-binding protein G(q) subunit alpha [K04634]
* PLCB1 (111165653): 1-phosphatidylinositol 4,5-bisphosphate phosphodiesterase beta-1 isoform X1 [K05858; EC 3.1.4.11]
* PLCB4 (111165617): 1-phosphatidylinositol 4,5-bisphosphate phosphodiesterase beta-4 isoform X1 [K05858; EC 3.1.4.11]
* PLCB2 (111181753): 1-phosphatidylinositol 4,5-bisphosphate phosphodiesterase beta-2 isoform X1 [K05858; EC 3.1.4.11]
* PLCB3 (111183812): 1-phosphatidylinositol 4,5-bisphosphate phosphodiesterase beta-3 [K05858; EC 3.1.4.11]
* ITPR1 (111174169): inositol 1,4,5-trisphosphate receptor type 1 isoform X1 [K04958]
* ITPR2 (111176861): inositol 1,4,5-trisphosphate receptor type 2 isoform X1 [K04959]
* ITPR3 (111178692): inositol 1,4,5-trisphosphate receptor type 3 isoform X1 [K04960]
* CALML4 (111177758): calmodulin-like protein 4 isoform X1 [K02183]
* CALML6 (111187200): calmodulin-like protein 6 [K02183]
* CALM2 (111174794): calmodulin-2 [K02183]
* 111170127: calmodulin-like [K02183]
* CALM3 (111180711): calmodulin-3 [K02183]
* CALM1 (111176162): calmodulin-1 [K02183]
* PPP3CA (111179107): serine/threonine-protein phosphatase 2B catalytic subunit alpha isoform isoform X1 [K04348; EC 3.1.3.16]
* PPP3CB (111183521): serine/threonine-protein phosphatase 2B catalytic subunit beta isoform isoform X1 [K04348; EC 3.1.3.16]
* PPP3CC (111169035): serine/threonine-protein phosphatase 2B catalytic subunit gamma isoform isoform X1 [K04348; EC 3.1.3.16]
* PPP3R1 (111186607): calcineurin subunit B type 1 [K06268]
* PPP3R2 (111188120): LOW QUALITY PROTEIN: calcineurin subunit B type 2 [K06268]
* GUCY1A2 (111167557): guanylate cyclase soluble subunit alpha-2 isoform X1 [K12318; EC 4.6.1.2]
* GUCY1A1 (111179006): guanylate cyclase soluble subunit alpha-1 isoform X1 [K12318; EC 4.6.1.2]
* GUCY1B1 (111179007): guanylate cyclase soluble subunit beta-1 isoform X1 [K12319; EC 4.6.1.2]
* NPPA (111187199): natriuretic peptides A [K12334]
* NPR1 (111167040): atrial natriuretic peptide receptor 1 isoform X1 [K12323; EC 4.6.1.2]
* PRKG2 (111187663): cGMP-dependent protein kinase 2 isoform X1 [K19477; EC 2.7.11.12]
* CTSB (111185365): cathepsin B isoform X1 [K01363; EC 3.4.22.1]
* AGT (111163985): angiotensinogen [K09821]
* ACE (111182603): angiotensin-converting enzyme isoform X1 [K01283; EC 3.4.15.1]

[Compounds on the reference map, across all species]
H2O; ATP; ADP; AMP; Calcium cation; Adenosine; Potassium cation; Nitric oxide; L-Noradrenaline; 3',5'-Cyclic AMP; Prostaglandin E2; Cl-; L-Adrenaline; Angiotensin I; 3',5'-Cyclic GMP; D-myo-Inositol 1,4,5-trisphosphate; Angiotensin II

[Related pathways]
* Calcium signaling pathway; cGMP-PKG signaling pathway; cAMP signaling pathway; Renin-angiotensin system
